Organism: Trochodendron aralioides
Source: MapMan bin assignment (PLAZA 5.0)

Genes assigned to this bin (1):
- TAR623G1578

MapMan bin: Cell cycle organisation > cytokinesis > cell-plate formation > phragmoplastin-interacting factor (PHIP1)
Identifier: 13.4.2.7
Parent bin: Cell cycle organisation > cytokinesis > cell-plate formation
